Pathway: Biosynthesis of unsaturated fatty acids - Corynebacterium ulcerans 809
KEGG pathway cuc01040
Organism: Corynebacterium ulcerans 809 (Prokaryotes > Bacteria > Actinomycetota > Corynebacterium)
The steps and any description are KEGG's general ones. This genome's genes are matched to them by orthology.
Class: Metabolism > Lipid metabolism

## Reactions
Palmitoyl-CoA => Hexadecanoic acid. Palmitoyl-CoA + H2O <=> CoA + Hexadecanoic acid (R01274, EC 3.1.2.20). Catalysed by acyl-CoA thioesterase II: tesB (CULC809_01275).
Links Stearoyl-CoA and Oleoyl-CoA. Stearoyl-CoA + NADPH + H+ + Oxygen <=> Oleoyl-CoA + NADP+ + 2 H2O (R12048, EC 1.14.19.-). Catalysed by NADPH-dependent stearoyl-CoA 9-desaturase: CULC809_00576; stearoyl-CoA 9-desaturase NADPH oxidoreductase: CULC809_00575.
